PDCD6: predicted functional interactions
Reactome functional interaction network. Organism: Homo sapiens.

PDCD6 has a predicted functional interaction (classifier score) with ANXA11 (0.91), GOLT1B (0.89), PDCD6IP (0.94), PEF1 (0.95), SAR1B (0.88), SEC13 (0.88), SEC24B (0.89), SEC31A (0.94), TFG (0.89), XPO1 (0.89).